Fatty acid degradation - Rhodospirillum rubrum ATCC 11170
KEGG pathway rru00071
Organism: Rhodospirillum rubrum ATCC 11170 (Prokaryotes > Bacteria > Alphaproteobacteria > Rhodospirillum)
Derived from the reference map by orthology, which does not show that the pathway is active here.
Class: Metabolism > Lipid metabolism

beta-Oxidation (module M00087, partly present)
Step 1: Palmitoyl-CoA => trans-Hexadec-2-enoyl-CoA. Reaction R01279. No gene is listed for this step.
Step 2: trans-Hexadec-2-enoyl-CoA <=> (S)-3-Hydroxyhexadecanoyl-CoA. (S)-3-Hydroxyhexadecanoyl-CoA <=> trans-Hexadec-2-enoyl-CoA + H2O (R04738, EC 4.2.1.17). Catalysed by enoyl-CoA hydratase: Rru_A3801.
Step 3: (S)-3-Hydroxyhexadecanoyl-CoA <=> 3-Oxopalmitoyl-CoA. (S)-3-Hydroxyhexadecanoyl-CoA + NAD+ <=> 3-Oxopalmitoyl-CoA + NADH + H+ (R04737, EC 1.1.1.35). Catalysed by 3-hydroxyacyl-CoA dehydrogenase: Rru_A1309.
Step 4: 3-Oxopalmitoyl-CoA <=> Tetradecanoyl-CoA + Acetyl-CoA. Tetradecanoyl-CoA + Acetyl-CoA <=> CoA + 3-Oxopalmitoyl-CoA (R03991, EC 2.3.1.16). Catalysed by acetyl-CoA acyltransferase: Rru_A1310.
Step 5: Tetradecanoyl-CoA => trans-Tetradec-2-enoyl-CoA. Reaction R03990. No gene is listed for this step.
Step 6: trans-Tetradec-2-enoyl-CoA <=> (S)-3-Hydroxytetradecanoyl-CoA. (S)-3-Hydroxytetradecanoyl-CoA <=> trans-Tetradec-2-enoyl-CoA + H2O (R04740, EC 4.2.1.17). Catalysed by enoyl-CoA hydratase: Rru_A3801.
Step 7: (S)-3-Hydroxytetradecanoyl-CoA <=> 3-Oxotetradecanoyl-CoA. (S)-3-Hydroxytetradecanoyl-CoA + NAD+ <=> 3-Oxotetradecanoyl-CoA + NADH (R04739, EC 1.1.1.35). Catalysed by 3-hydroxyacyl-CoA dehydrogenase: Rru_A1309.
Step 8: 3-Oxotetradecanoyl-CoA <=> Lauroyl-CoA + Acetyl-CoA. Lauroyl-CoA + Acetyl-CoA <=> CoA + 3-Oxotetradecanoyl-CoA (R03858, EC 2.3.1.16). Catalysed by acetyl-CoA acyltransferase: Rru_A1310.
Step 9: Lauroyl-CoA => 2-trans-Dodecenoyl-CoA. Reaction R03857. No gene is listed for this step.
Step 10: 2-trans-Dodecenoyl-CoA <=> (S)-3-Hydroxydodecanoyl-CoA. (S)-3-Hydroxydodecanoyl-CoA <=> 2-trans-Dodecenoyl-CoA + H2O (R04170, EC 4.2.1.17). Catalysed by enoyl-CoA hydratase: Rru_A3801.
Step 11: (S)-3-Hydroxydodecanoyl-CoA <=> 3-Oxododecanoyl-CoA. (S)-3-Hydroxydodecanoyl-CoA + NAD+ <=> 3-Oxododecanoyl-CoA + NADH + H+ (R04741, EC 1.1.1.35). Catalysed by 3-hydroxyacyl-CoA dehydrogenase: Rru_A1309.
Step 12: 3-Oxododecanoyl-CoA <=> Decanoyl-CoA + Acetyl-CoA. Decanoyl-CoA + Acetyl-CoA <=> CoA + 3-Oxododecanoyl-CoA (R04742, EC 2.3.1.16). Catalysed by acetyl-CoA acyltransferase: Rru_A1310.
Step 13: Decanoyl-CoA => trans-Dec-2-enoyl-CoA. Reaction R04754. No gene is listed for this step.
Step 14: trans-Dec-2-enoyl-CoA <=> (S)-Hydroxydecanoyl-CoA. (S)-Hydroxydecanoyl-CoA <=> trans-Dec-2-enoyl-CoA + H2O (R04744, EC 4.2.1.17). Catalysed by enoyl-CoA hydratase: Rru_A3801.
Step 15: (S)-Hydroxydecanoyl-CoA <=> 3-Oxodecanoyl-CoA. (S)-Hydroxydecanoyl-CoA + NAD+ <=> 3-Oxodecanoyl-CoA + NADH + H+ (R04743, EC 1.1.1.35). Catalysed by 3-hydroxyacyl-CoA dehydrogenase: Rru_A1309.
Step 16: 3-Oxodecanoyl-CoA <=> Octanoyl-CoA + Acetyl-CoA. Octanoyl-CoA + Acetyl-CoA <=> CoA + 3-Oxodecanoyl-CoA (R03778, EC 2.3.1.16). Catalysed by acetyl-CoA acyltransferase: Rru_A1310.
Step 17: Octanoyl-CoA => trans-Oct-2-enoyl-CoA. Reaction R03777. No gene is listed for this step.
Step 18: trans-Oct-2-enoyl-CoA <=> (S)-3-Hydroxyoctanoyl-CoA. (S)-3-Hydroxyoctanoyl-CoA <=> trans-Oct-2-enoyl-CoA + H2O (R04746, EC 4.2.1.17). Catalysed by enoyl-CoA hydratase: Rru_A3801.
Step 19: (S)-3-Hydroxyoctanoyl-CoA <=> 3-Oxooctanoyl-CoA. (S)-3-Hydroxyoctanoyl-CoA + NAD+ <=> 3-Oxooctanoyl-CoA + NADH + H+ (R04745, EC 1.1.1.35). Catalysed by 3-hydroxyacyl-CoA dehydrogenase: Rru_A1309.
Step 20: 3-Oxooctanoyl-CoA <=> Hexanoyl-CoA + Acetyl-CoA. Hexanoyl-CoA + Acetyl-CoA <=> CoA + 3-Oxooctanoyl-CoA (R04747, EC 2.3.1.16). Catalysed by acetyl-CoA acyltransferase: Rru_A1310.
Step 21: Hexanoyl-CoA => trans-Hex-2-enoyl-CoA. Reaction R04751. No gene is listed for this step.
Step 22: trans-Hex-2-enoyl-CoA <=> (S)-Hydroxyhexanoyl-CoA. (S)-Hydroxyhexanoyl-CoA <=> trans-Hex-2-enoyl-CoA + H2O (R04749, EC 4.2.1.17). Catalysed by enoyl-CoA hydratase: Rru_A3801.
Step 23: (S)-Hydroxyhexanoyl-CoA <=> 3-Oxohexanoyl-CoA. (S)-Hydroxyhexanoyl-CoA + NAD+ <=> 3-Oxohexanoyl-CoA + NADH + H+ (R04748, EC 1.1.1.35). Catalysed by 3-hydroxyacyl-CoA dehydrogenase: Rru_A1309.
Step 24: 3-Oxohexanoyl-CoA <=> Butanoyl-CoA + Acetyl-CoA. Acetyl-CoA + Butanoyl-CoA <=> CoA + 3-Oxohexanoyl-CoA (R01177, EC 2.3.1.16, 2.3.1.9). Catalysed by acetyl-CoA C-acetyltransferase: Rru_A0274, Rru_A1380, Rru_A1469, Rru_A1946, Rru_A3387; acetyl-CoA acyltransferase: Rru_A1310.
Step 25: Butanoyl-CoA => Crotonoyl-CoA. Reaction R01175. No gene is listed for this step.
Step 26: Crotonoyl-CoA <=> (S)-3-Hydroxybutanoyl-CoA. (S)-3-Hydroxybutanoyl-CoA <=> Crotonoyl-CoA + H2O (R03026, EC 4.2.1.17). Catalysed by enoyl-CoA hydratase: Rru_A3801.
Step 27: (S)-3-Hydroxybutanoyl-CoA <=> Acetoacetyl-CoA. (S)-3-Hydroxybutanoyl-CoA + NAD+ <=> Acetoacetyl-CoA + NADH + H+ (R01975, EC 1.1.1.35). Catalysed by 3-hydroxyacyl-CoA dehydrogenase: Rru_A1309.
Step 28: Acetoacetyl-CoA <=> Acetyl-CoA. 2 Acetyl-CoA <=> CoA + Acetoacetyl-CoA (R00238, EC 2.3.1.16, 2.3.1.9). Catalysed by acetyl-CoA C-acetyltransferase: Rru_A0274, Rru_A1380, Rru_A1469, Rru_A1946, Rru_A3387; acetyl-CoA acyltransferase: Rru_A1310.

Further reactions
- Hexadecanoic acid <=> Palmitoyl-CoA. ATP + Hexadecanoic acid + CoA <=> AMP + Palmitoyl-CoA + Diphosphate (R01280, EC 6.2.1.3). Catalysed by long-chain-fatty-acid---CoA ligase: Rru_A1312, Rru_A2191, Rru_A3509.
- Glutaryl-CoA => Crotonoyl-CoA. Glutaryl-CoA + FAD <=> FADH2 + Crotonoyl-CoA + CO2 (R02487, EC 1.3.8.6). Catalysed by glutaryl-CoA dehydrogenase: Rru_A2005.
- Primary alcohol <=> Aldehyde. Primary alcohol + NAD+ <=> Aldehyde + NADH + H+ (R00623, EC 1.1.1.1). Catalysed by S-(hydroxymethyl)glutathione dehydrogenase / alcohol dehydrogenase: Rru_A3405; alcohol dehydrogenase: Rru_A0930.

Modules complete in this genome
- beta-Oxidation, acyl-CoA synthesis (M00086)
